A KEGG organism pathway
Organism: Luteimonas sp. JM171 (Prokaryotes > Bacteria > other Gammaproteobacteria > Luteimonas)
The steps and any description are KEGG's general ones. This genome's genes are matched to them by orthology.
Only part of this genome's gene assignments is listed here.

Reactions:
- L-Tryptophan => L-Formylkynurenine. L-Tryptophan + Oxygen <=> L-Formylkynurenine (R00678, EC 1.13.11.11). Catalysed by tryptophan 2,3-dioxygenase: BGP89_06750.
- 3-Hydroxyanthranilate => Cinnavalininate. 2 3-Hydroxyanthranilate + 4 Oxygen <=> Cinnavalininate + 2 Superoxide + 2 Hydrogen peroxide + 2 H+ (R02670, EC 1.11.1.6). Catalysed by catalase: BGP89_03300.
- 2-Oxoadipate => Glutaryl-CoA. 2-Oxoadipate + CoA + NAD+ <=> Glutaryl-CoA + CO2 + NADH + H+ (R01933, EC 1.2.1.-). Catalysed by 2-oxoglutarate dehydrogenase E2 component (dihydrolipoamide succinyltransferase): BGP89_12985.

This pathway is Tryptophan metabolism - Luteimonas sp. JM171.
KEGG pathway luj00380
Class: Metabolism > Amino acid metabolism
